# Protein homeostasis > ubiquitin-proteasome system > ubiquitin-fold protein conjugation > SUMO conjugation (sumoylation) > SUMO conjugation E2 enzyme (SCE1)

Organism: Beta vulgaris subsp. vulgaris
Source: MapMan bin assignment (MapMan store resource 534)

Genes assigned to this bin (1):
- bv6_127260_etpz

Identifier: 19.2.2.2.3
Parent bin: Protein homeostasis > ubiquitin-proteasome system > ubiquitin-fold protein conjugation > SUMO conjugation (sumoylation)
